Caprolactam degradation in Erwinia sp. (strain Ejp617)
Subsystem of Path2Models BMID000000142661, a genome-scale metabolic model of Erwinia sp. (strain Ejp617). It holds 4 reactions and 4 genes.
The model assigns no subsystems; reactions are grouped by the KEGG pathway of their KEGG reaction, so a group may be only a fragment of its pathway. Arrows are two-way because the pipeline did not curate directions.

1. (S)-3-hydroxyacyl-CoA:NAD+ oxidoreductase (MNXR60328_i), EC 1.1.1.157, 1.1.1.35
   H(+) + NADH(2-) + 3-oxoadipyl-CoA(5-) ⇌ 3-hydroxyadipyl-CoA + NAD(+)  (intracellular)
   Genes: EJP617_14310 or EJP617_34880

2. (3S)-3-hydroxyacyl-CoA hydro-lyase (MNXR60329_i), EC 4.2.1.17
   H2O + 2,3-didehydroadipoyl-CoA ⇌ 3-hydroxyadipyl-CoA  (intracellular)
   Genes: EJP617_14310 or EJP617_34880

3. 6-oxohexanoate:NADP oxidoreductase (MNXR6968_i), EC 1.2.1.4, 1.2.1.63
   H2O + NADP(+) + 6-oxohexanoate ⇌ 2 H(+) + adipate(2-) + NADPH  (intracellular)
   Genes: EJP617_00500

4. epsilon-Caprolactone lactonohydrolase (MNXR15422_i), EC 3.1.1.-, 3.1.1.17
   H2O + hexano-6-lactone ⇌ H(+) + 6-hydroxyhexanoate  (intracellular)
   Genes: EJP617_10490

Genes: EJP617_14310, EJP617_34880, EJP617_00500, EJP617_10490